One subsystem of Roseitalea-porphyridii (paromita98/RECONSTRUCTION-OF-GENOME-SCALE-METABOLIC-MODEL), a genome-scale metabolic model of Roseitalea porphyridii: 4 reactions and 1 gene.

reaction | equation | compartment | EC | gene rule | PMID
myristate-[acyl-carrier-protein] ligase | ATP + ACP + Myristic acid → PPi + H+ + AMP + Myristoyl-ACP | cytosol | 6.2.1.20 | NZ_CP036532_1_1318342_1316324 | -
laurate-[acyl-carrier-protein] ligase | ATP + ACP + ddca → PPi + H+ + AMP + Dodecanoyl-ACP | cytosol | 6.2.1.20 | NZ_CP036532_1_1318342_1316324 | -
acyl-[acyl-carrier-protein] synthetase  (n-C10:0) | ATP + ACP + Decanoate → PPi + H+ + AMP + Decanoyl-ACP | cytosol | 6.2.1.20 | NZ_CP036532_1_1318342_1316324 | -
acyl-[acyl-carrier-protein] synthetase  (n-C8:0) | ATP + ACP + octanoate → PPi + H+ + AMP + Octanoyl-ACP | cytosol | 6.2.1.20 | NZ_CP036532_1_1318342_1316324 | -

Subsystem: heptadecane biosynthesis